Pathway: Phenazine biosynthesis - Streptomyces hygroscopicus subsp. jinggangensis TL01
KEGG pathway sho00405
Organism: Streptomyces hygroscopicus subsp. jinggangensis TL01 (Prokaryotes > Bacteria > Actinomycetota > Streptomyces)
The steps and any description are KEGG's general ones. This genome's genes are matched to them by orthology.
Class: Metabolism > Biosynthesis of other secondary metabolites

Reactions
Chorismate => 2-Amino-2-deoxyisochorismate. 2-Amino-2-deoxyisochorismate + L-Glutamate <=> Chorismate + L-Glutamine (R08956, EC 2.6.1.86). Catalysed by 2-amino-4-deoxychorismate synthase: SHJGH_3366.
5-Methylphenazine-1-carboxylate => Pyocyanine. 5-Methylphenazine-1-carboxylate + NADH + Oxygen <=> Pyocyanine + NAD+ + CO2 + H2O (R11346, EC 1.14.13.218). Catalysed by 5-methylphenazine-1-carboxylate 1-monooxygenase: SHJGH_0633.
Chorismate => Anthranilate. Chorismate + L-Glutamine <=> Anthranilate + Pyruvate + L-Glutamate (R00986, EC 4.1.3.27). Catalysed by anthranilate synthase component I: SHJGH_3284.
Phenazine-1-carboxylate => 1-Hydroxyphenazine. Phenazine-1-carboxylate + NADH + Oxygen + H+ <=> 1-Hydroxyphenazine + NAD+ + CO2 + H2O (R11578, EC 1.14.13.218). Catalysed by 5-methylphenazine-1-carboxylate 1-monooxygenase: SHJGH_0633.

Compounds on the reference map, across all species
Anthranilate; Chorismate; Pyocyanine; Octanoyl-CoA; Anthraniloyl-CoA; 2-Heptyl-3-hydroxy-quinolone; Phenazine-1,6-dicarboxylic acid; 2-Amino-2-deoxyisochorismate; (5S,6S)-6-Amino-5-hydroxycyclohexa-1,3-diene-1-carboxylate; (1R,6S)-6-Amino-5-oxocyclohex-2-ene-1-carboxylate; 2-Heptyl-4(1H)-quinolone; 5,10-Dihydrophenazine-1-carboxylate; 9-(Dimethylallyl)-5,10-dihydrophenazine-1-carboxylate; 5-Methylphenazine-1-carboxylate; (1R,6R)-1,4,5,5a,6,9-Hexahydrophenazine-1,6-dicarboxylate; (1R,10aS)-1,4,10,10a-Tetrahydrophenazine-1,6-dicarboxylate; (5aS)-5,5a-Dihydrophenazine-1,6-dicarboxylate; (1R,10aS)-1,4,10,10a-Tetrahydrophenazine-1-carboxylate; (10aS)-10,10a-Dihydrophenazine-1-carboxylate; (1R)-1,4,5,10-Tetrahydrophenazine-1-carboxylate; Phenazine-1-carboxylate; (2-Aminobenzoyl)acetyl-CoA; (2-Aminobenzoyl)acetate; (1R,5aS,6R)-4a-Hydroxy-1,4,4a,5,5a,6,9,10a-octahydrophenazine-1,6-dicarboxylate; 5,10-Dihydrophenazine-1,6-dicarboxylate; 5,10-Dihydrophenazine; Phenazine; 1-Hydroxyphenazine; S-Anthraniloyl-L-cysteinyl-protein; S-Octanoyl-L-cysteinyl-protein; 1-(2-Aminophenyl)decane-1,3-dione

Related pathways
Phenylalanine, tyrosine and tryptophan biosynthesis
